Target: Rell1
Organism: Rattus norvegicus (translated from human by orthology)
Evidence: text mining, prediction, high-throughput screens or automatic expansion of pathway diagrams; not curated as such by hand
Identifier: B0BNL7

Text-mined or predicted regulation:
1. A6HC66 regulates transcription of Rell1 [ARACNe-GTEx, HTRIdb, PAZAR, DoRothEA confidence D; PMID 19828020]
2. Transcription factors without a cited paper, each regulates transcription of Rell1: A0A8I5ZMQ8, Egr1, Esr1, Fos, Foxa1, Gata2, Gata3, Hnf4a, Mitf, Tfap2c [PAZAR, DoRothEA confidence D]; A6JIQ4, A6KC47, Gata6, Sox10, Sox13, Sox9 [ReMap, DoRothEA confidence D]; Ets1 [ARACNe-GTEx, PAZAR, DoRothEA confidence D]